Methane metabolism - Spiroplasma kunkelii
KEGG pathway skn00680
Organism: Spiroplasma kunkelii (Prokaryotes > Bacteria > Mycoplasmatota > Spiroplasma)
Derived from the reference map by orthology, which does not show that the pathway is active here.
Only part of this genome's gene assignments is listed here.
Class: Metabolism > Energy metabolism

Methane is metabolized principally by methanotrophs and methanogens in the global carbon cycle. Methanotrophs consume methane as the only source of carbon, while methanogens produce methane as a metabolic byproduct. Methylotrophs, which are microorganisms that can obtain energy for growth by oxidizing one-carbon compounds, such as methanol and methane, are situated between methanotrophs and methanogens. Methanogens can obtain energy for growth by converting a limited number of substrates to methane under anaerobic conditions. Three types of methanogenic pathways are known: CO2 to methane, methanol to methane, and acetate to methane. Methanogens use 2-mercaptoethanesulfonate (CoM; coenzyme M) as the terminal methyl carrier in methanogenesis and have four enzymes for CoM biosynthesis. Coenzyme B-Coenzyme M heterodisulfide reductase (Hdr), requiring for the final reaction steps of methanogenic pathway, is divided into two types: cytoplasmic HdrABC in most methanogens and membrane-bound HdrED in Methanosarcina species. In methanotrophs and methyltrophs methane is oxidized to form formaldehyde, which is at the diverging point for further oxidation to CO2 for energy source and assimilation for biosynthesis. There are three pathways that convert formaldehyde to C2 or C3 compounds: serine pathway, ribulose monophosphate pathway, and xylulose monophosphate pathway. The first two pathways are found in prokaryotes and the third is found in yeast. As a special case of methylotrophs, various amines can be used as carbon sources in trimethylamine metabolism.

Formaldehyde assimilation, ribulose monophosphate pathway (module M00345, partly present):
Step 1: D-Ribulose 5-phosphate + Formaldehyde => D-arabino-Hex-3-ulose 6-phosphate. Reaction R05338.
Step 2: D-arabino-Hex-3-ulose 6-phosphate => D-Fructose 6-phosphate. Reaction R05339.
Step 3: D-Fructose 6-phosphate => D-Fructose 1,6-bisphosphate. ATP + D-Fructose 6-phosphate <=> ADP + D-Fructose 1,6-bisphosphate (R00756, EC 2.7.1.11). Catalysed by 6-phosphofructokinase 1: SKUN_00683.
Step 4: D-Fructose 1,6-bisphosphate <=> D-Glyceraldehyde 3-phosphate. D-Fructose 1,6-bisphosphate <=> Glycerone phosphate + D-Glyceraldehyde 3-phosphate (R01068, EC 4.1.2.13). Catalysed by fructose-bisphosphate aldolase, class II: fbaA (SKUN_0072).

Further reactions:
* Glycine => L-Serine. 5,10-Methylenetetrahydrofolate + Glycine + H2O <=> Tetrahydrofolate + L-Serine (R00945, EC 2.1.2.1). Catalysed by glycine hydroxymethyltransferase: glyA (SKUN_00101).
* 2-Phospho-D-glycerate <=> Phosphoenolpyruvate. 2-Phospho-D-glycerate <=> Phosphoenolpyruvate + H2O (R00658, EC 4.2.1.11). Catalysed by enolase 1/2/3: eno (SKUN_00429).
* Acetate <=> Acetyl phosphate. ATP + Acetate <=> ADP + Acetyl phosphate (R00315, EC 2.7.2.1). Catalysed by acetate kinase: ackA (SKUN_00409).
* L-Serine => 5,10-Methylenetetrahydromethanopterin. L-Serine + 5,6,7,8-Tetrahydromethanopterin <=> 5,10-Methylenetetrahydromethanopterin + Glycine + H2O (R09099, EC 2.1.2.1). Catalysed by glycine hydroxymethyltransferase: glyA.
* 2-Phospho-D-glycerate <=> 3-Phospho-D-glycerate (R01518, EC 5.4.2.12). Catalysed by 2,3-bisphosphoglycerate-independent phosphoglycerate mutase: SKUN_00556.
